NAD(+) biosynthesis in Scaptodrosophila lebanonensis

Class: Cofactor biosynthesis. Proteins placed by automatic annotation (unreviewed entries).

Sub-pathway: nicotinate D-ribonucleotide from nicotinate
Step 1 of 1: nicotinate phosphoribosyltransferase (EC 6.3.4.21). Genes: LOC115631608 (A0A6J2U6V9)
  5-phospho-alpha-D-ribose 1-diphosphate + nicotinate + ATP + H2O = nicotinate beta-D-ribonucleotide + ADP + phosphate + diphosphate [RHEA:36163]

Sub-pathway: deamido-NAD(+) from nicotinate D-ribonucleotide
Step 1 of 1: nicotinate-nucleotide adenylyltransferase (EC 2.7.7.18); nicotinamide-nucleotide adenylyltransferase (EC 2.7.7.1). Genes: LOC115621914 (A0A6J2T6H3)
  nicotinate beta-D-ribonucleotide + ATP + H(+) = deamido-NAD(+) + diphosphate [RHEA:22860]
  beta-nicotinamide D-ribonucleotide + ATP + H(+) = diphosphate + NAD(+) [RHEA:21360]

Sub-pathway: NAD(+) from deamido-NAD(+) (L-Gln route)
Step 1 of 1: NAD(+) synthase (glutamine-hydrolyzing) (EC 6.3.5.1). Genes: LOC115627607 (A0A6J2TRB2)
  deamido-NAD(+) + L-glutamine + ATP + H2O = L-glutamate + AMP + diphosphate + NAD(+) + H(+) [RHEA:24384]

Sub-pathway: quinolinate from L-kynurenine
Step 1 of 3: kynurenine 3-monooxygenase (EC 1.14.13.9). Genes: LOC115634152 (A0A6J2UGK0)
  L-kynurenine + NADPH + O2 + H(+) = 3-hydroxy-L-kynurenine + NADP(+) + H2O [RHEA:20545]
